L-tyrosine biosynthesis in Lacrimispora celerecrescens

Class: Amino-acid biosynthesis. Proteins placed by automatic annotation (unreviewed entries).

Sub-pathway: (4-hydroxyphenyl)pyruvate from prephenate (NAD(+) route)
Step 1 of 1: prephenate dehydrogenase (EC 1.3.1.12). Genes: IO98_15375 (A0A084JK69)
  prephenate + NAD(+) = 3-(4-hydroxyphenyl)pyruvate + CO2 + NADH [RHEA:13869]
